3-deoxy-D-manno-octulosonate biosynthesis in Burkholderia ambifaria AMMD

Class: Carbohydrate biosynthesis. Proteins placed by automatic annotation (unreviewed entries).

Sub-pathway: 3-deoxy-D-manno-octulosonate from D-ribulose 5-phosphate
Step 2 of 3: 3-deoxy-8-phosphooctulonate synthase (EC 2.5.1.55). Genes: kdsA (Bamb_6182, Q0B297), kdsA (Bamb_2145, Q0BDS2)
  D-arabinose 5-phosphate + phosphoenolpyruvate + H2O = 3-deoxy-alpha-D-manno-2-octulosonate-8-phosphate + phosphate [RHEA:14053]
